Lipid metabolism > fatty acid biosynthesis > citrate shuttle > cytosolic NADP-dependent malic enzyme
Prasinoderma coloniale, MapMan bin assignment (PLAZA 5.0)

Identifier: 5.1.1.4
Parent bin: Lipid metabolism > fatty acid biosynthesis > citrate shuttle

Genes assigned to this bin (2):
- PRCOL_00005984
- PRCOL_00003953
